# Acetobacter pasteurianus 386B

Carbohydrate-active enzymes of this genome, by CAZy family (locus or protein name [GenBank protein]).
Taxonomy ID: 1266844
Lineage: cellular organisms; Bacteria; Pseudomonadati; Pseudomonadota; Alphaproteobacteria; Acetobacterales; Acetobacteraceae; Acetobacter; Acetobacter pasteurianus
Glycoside Hydrolases (GH) in 16 proteins; GlycosylTransferases (GT) in 43 proteins; Carbohydrate Esterases (CE) in 3 proteins; Carbohydrate-Binding Modules (CBM) in 3 proteins

GH13 (2): APA386B_947 (TreY) [CCT59048.1]; APA386B_948 (TreZ) (fragment) [CCT59049.1]
GH20 (1): APA386B_1916 [CCT59979.1]
GH23 (5): APA386B_2729 (SlT) [CCT60761.1]; APA386B_1882 [CCT59950.1]; APA386B_1142 [CCT59238.1]; APA386B_1358 [CCT59446.1]; APA386B_1134 [CCT59230.1]
GH28 (1): APA386B_1663 [CCT59738.1]
GH37 (1): APA386B_104 (TreA) [CCT58226.1]
GH103 (1): APA386B_2662 (MltB) [CCT60695.1]
GH186 (1): APA386B_1529 (MdoG) [CCT59610.1]
GT2 (11): APA386B_1738 [CCT59809.1]; APA386B_687 [CCT58797.1]; APA386B_488 [CCT58604.1]; APA386B_686 [CCT58796.1]; APA386B_1265 (Dpm1) [CCT59356.1]; APA386B_980 [CCT59081.1]; APA386B_1687 [CCT59761.1]; APA386B_616 [CCT58729.1]; APA386B_691 [CCT58801.1]; APA386B_1398 (PolE) [CCT59485.1]; APA386B_1530 (HrpM) [CCT59611.1]
GT2+GT4 (1): APA386B_1726 [CCT59798.1]
GT2+GTnc (1): APA386B_1251 [CCT59342.1]
GT4 (9): APA386B_2376 [CCT60416.1]; APA386B_842 [CCT58947.1]; APA386B_664 [CCT58776.1]; APA386B_881 [CCT58984.1]; APA386B_1248 [CCT59340.1]; APA386B_843 [CCT58948.1]; APA386B_698 (WbpX) [CCT58808.1]; APA386B_1388 (Gth4) [CCT59475.1]; APA386B_1403 [CCT59488.1]
GT4+GT2 (1): APA386B_1456 [CCT59539.1]
GT4+GT4 (1): APA386B_1453 [CCT59537.1]
GT5 (1): APA386B_950 (GlgA) [CCT59051.1]
GT9 (2): APA386B_879 [CCT58982.1]; APA386B_663 (RfaF) [CCT58775.1]
GT19 (1): APA386B_669 (LpxB) [CCT58780.1]
GT20 (1): APA386B_1724 (OtsA) [CCT59796.1]
GT21 (1): APA386B_1877 [CCT59945.1]
GT28 (1): APA386B_804 (MurG) [CCT58912.1]
GT30 (1): APA386B_2687 (KdtA) [CCT60720.1]
GT51 (1): APA386B_1551 (MrcA) [CCT59629.1]
GT84+GH189+GH94 (1): APA386B_158 [CCT58279.1]
GT112 (2): APA386B_1919 [CCT59982.1]; APA386B_1634 [CCT59709.1]
GT119 (2): APA386B_1559 (RodA) [CCT59636.1]; APA386B_803 (FtsW) [CCT58911.1]
GTnc (2): APA386B_1831 [CCT59901.1]; APA386B_737 [CCT58845.1]
CE4 (1): APA386B_129 [CCT58251.1]
CE9 (1): APA386B_1531 (NagA) [CCT59612.1]
CE11 (1): APA386B_810 (LpxC) [CCT58918.1]
CBM47 (1): APA386B_2390 [CCT60430.1]
CBM48+GH13 (2): APA386B_949 (GlgB) [CCT59050.1]; APA386B_951 (GlgX) [CCT59052.1]